Isoleucine, leucine, valine biosynthesis in Desulfoglaeba alkanexedens ALDC

Genome GCF_005377625.1 (Thermodesulfobacteriota); 9 of 11 orthologous groups present.

- IlvB, Acetolactate synthase large subunit (COG0028; EC 2.2.1.6): FDQ92_RS02920 (WP_137423201.1, 572 aa)
  2 pyruvate + H(+) = (2S)-2-acetolactate + CO2
- IlvH, Acetolactate synthase small subunit (COG0440; EC 2.2.1.6): FDQ92_RS02915 (WP_137423200.1, 166 aa)
  2 pyruvate + H(+) = (2S)-2-acetolactate + CO2
- IlvC, Ketol-acid reductoisomerase (COG0059; EC 1.1.1.86): FDQ92_RS02910 (WP_137423199.1, 330 aa)
  (1) (2R)-2,3-dihydroxy-3-methylbutanoate + NADP(+) = (2S)-2-acetolactate + NADPH + H(+). (2) (2R,3R)-2,3-dihydroxy-3-methylpentanoate + NADP(+) = (S)-2-ethyl-2-hydroxy-3-oxobutanoate + NADPH + H(+)
- IlvD, Dihydroxyacid dehydratase (COG0129; EC 4.2.1.9): FDQ92_RS03240 (WP_137423253.1, 553 aa)
  (2R)-2,3-dihydroxy-3-methylbutanoate = 3-methyl-2-oxobutanoate + H2O
- LeuA, Isopropylmalate synthase (COG0119; EC 2.3.3.13): FDQ92_RS02975 (WP_137423212.1, 529 aa), FDQ92_RS03340 (WP_137423270.1, 612 aa), FDQ92_RS04290 (WP_137423434.1, 503 aa), FDQ92_RS06605 (WP_137423845.1, 339 aa), FDQ92_RS12445 (WP_137425191.1, 385 aa), FDQ92_RS14855 (WP_137425614.1, 320 aa)
  3-methyl-2-oxobutanoate + acetyl-CoA + H2O = (2S)-2-isopropylmalate + CoA + H(+)
- LeuC, 3-isopropylmalate dehydratase large subunit (COG0065; EC 4.2.1.33): FDQ92_RS02895 (WP_137423196.1, 419 aa)
  (2R,3S)-3-isopropylmalate = (2S)-2-isopropylmalate
- LeuD, 3-isopropylmalate dehydratase small subunit (COG0066; EC 4.2.1.33): FDQ92_RS02890 (WP_137423195.1, 168 aa)
  (2R,3S)-3-isopropylmalate = (2S)-2-isopropylmalate
- IlvE, Branched-chain amino acid aminotransferase (COG0115; EC 2.6.1.42): FDQ92_RS09855 (WP_137424599.1, 357 aa), FDQ92_RS10295 (WP_137424756.1, 330 aa), FDQ92_RS12185 (WP_137425147.1, 285 aa)
  L-leucine + 2-oxoglutarate = 4-methyl-2-oxopentanoate + L-glutamate
- AspB, Alanine aminotransferase (COG0436; EC 2.6.1.2): FDQ92_RS00965 (WP_246041786.1, 390 aa), FDQ92_RS01625 (WP_137422981.1, 400 aa), FDQ92_RS12000 (WP_137425116.1, 389 aa), FDQ92_RS12615 (WP_137425220.1, 406 aa), FDQ92_RS14585 (WP_137425570.1, 397 aa)
  L-alanine + 2-oxoglutarate = pyruvate + L-glutamate
Not found in this genome: IlvA (COG1171), TyrB (COG1448)
